Organism: Drosophila simulans. Proteins placed by automatic annotation (unreviewed entries).

Other members. Genes: Dsim\GD10632 (Dsim_GD10632, B4QGS2), Dsim\GD13019 (Dsim_GD13019, B4QLI3), Dsim\GD14711 (Dsim_GD14711, B4QNV8), Dsim\GD15792 (Dsim_GD15792, B4R591), CG13732 (Q008Y2)

Pathway: protein sumoylation (protein modification) in Drosophila simulans.
